# Protein biosynthesis > translation elongation > eEF1 aminoacyl-tRNA binding factor activity > aminoacyl-tRNA binding factor (eEF1A)

Organism: Populus trichocarpa
Source: MapMan bin assignment (PLAZA 5.0)

Genes assigned to this bin (8):
- LOC18100225 (elongation factor 1-alpha)
- LOC18109220 (elongation factor 1-alpha)
- LOC7457880 (elongation factor 1-alpha)
- LOC7457883 (elongation factor 1-alpha)
- LOC7489636 (elongation factor 1-alpha)
- Potri.010G218700
- Potri.010G218800
- Potri.016G086500

Identifier: 17.5.1.1
Parent bin: Protein biosynthesis > translation elongation > eEF1 aminoacyl-tRNA binding factor activity
